(S)-allantoin degradation in Zhengella mangrovi

Class: Nitrogen metabolism. Proteins placed by automatic annotation (unreviewed entries).

Member: ureidoglycolate lyase (EC 4.3.2.3). Genes: allA (CSC94_14010, A0A2G1QLS0)
  (S)-ureidoglycolate = urea + glyoxylate [RHEA:11304]
